Organism: Mycolicibacterium bacteremicum. Proteins placed by automatic annotation (unreviewed entries).

Member: glycerol-3-phosphate dehydrogenase [NAD(P)(+)] (EC 1.1.1.94); glycerol-3-phosphate dehydrogenase (NAD(+)) (EC 1.1.1.8). Genes: gpsA (BST17_07430, A0A1W9Z0R4), gpsA (BST17_02835, A0A1W9Z2P1)
  sn-glycerol 3-phosphate + NAD(+) = dihydroxyacetone phosphate + NADH + H(+) [RHEA:11092]
  sn-glycerol 3-phosphate + NADP(+) = dihydroxyacetone phosphate + NADPH + H(+) [RHEA:11096]

Pathway: glycerophospholipid metabolism (membrane lipid metabolism) in Mycolicibacterium bacteremicum.
